Oxidoreductases: acting on CH or CH2 groups (EC 1.17) in the metabolic network seed_Seed272947_1 of Rickettsia prowazekii (strain Madrid E)

- 2,3,4,5-Tetrahydrodipicolinate:NADP+ oxidoreductase (rxn02929): NADP(+) + (S)-2,3,4,5-tetrahydrodipicolinate <=> NADPH + H(+) + (S)-2,3-dihydrodipicolinate [cytoplasm]. Genes: peg.143. EC 1.17.1.8
- 2'-Deoxyadenosine 5'-diphosphate:oxidized-thioredoxin 2'-oxidoreductase (rxn05231): ADP + Thioredoxin => trdox + dADP + H2O [cytoplasm]. Genes: peg.492 and peg.493. EC 1.17.4.1
- 2'-Deoxyguanosine 5'-diphosphate:oxidized-thioredoxin 2'-oxidoreductase (rxn05233): GDP + Thioredoxin => dGDP + trdox + H2O [cytoplasm]. Genes: peg.492 and peg.493. EC 1.17.4.1
- 2'-Deoxycytidine diphosphate:oxidized-thioredoxin 2'-oxidoreductase (rxn06076): CDP + Thioredoxin => dCDP + trdox + H2O [cytoplasm]. Genes: peg.492 and peg.493. EC 1.17.4.1
- 2'-Deoxyuridine 5'-diphosphate:oxidized-thioredoxin 2'-oxidoreductase (rxn06075): UDP + Thioredoxin => dUDP + trdox + H2O [cytoplasm]. Genes: peg.492 and peg.493. EC 1.17.4.1
